Benzoate degradation - Streptomyces liliifuscus
KEGG pathway slf00362
Organism: Streptomyces liliifuscus (Prokaryotes > Bacteria > Actinomycetota > Streptomyces)
Projected from a reference pathway through KEGG orthologs, so not all of it need apply to this organism.
Class: Metabolism > Xenobiotics biodegradation and metabolism

[Catechol ortho-cleavage, catechol => 3-oxoadipate (module M00568, partly present)]
Step 1: Catechol => cis,cis-Muconate. Reaction R00817. No gene is listed for this step.
Step 2: cis,cis-Muconate <=> (S)-5-Oxo-2,5-dihydrofuran-2-acetate (R06989, EC 5.5.1.1). Catalysed by muconate cycloisomerase: JEQ17_46895.
Step 3: (S)-5-Oxo-2,5-dihydrofuran-2-acetate <=> 2-Oxo-2,3-dihydrofuran-5-acetate. Reaction R06990. No gene is listed for this step.
Step 4: 2-Oxo-2,3-dihydrofuran-5-acetate => 3-Oxoadipate. 2-Oxo-2,3-dihydrofuran-5-acetate + H2O <=> 3-Oxoadipate (R02991, EC 3.1.1.24). Catalysed by 3-oxoadipate enol-lactonase / 4-carboxymuconolactone decarboxylase: pcaD (JEQ17_09055), pcaC (JEQ17_10850).

[Further reactions]
* 2-Hydroxycyclohexane-1-carbonyl-CoA => 2-Oxocyclohexane-1-carbonyl-CoA. 2-Hydroxycyclohexane-1-carbonyl-CoA + NAD+ <=> 2-Oxocyclohexane-1-carbonyl-CoA + NADH + H+ (R05582, EC 1.1.1.-). Catalysed by 2-hydroxycyclohexanecarboxyl-CoA dehydrogenase: JEQ17_04015.
* Cyclohexane-1-carboxylate => trans-4-Hydroxycyclohexanecarboxylate. Cyclohexane-1-carboxylate + 2 Reduced ferredoxin + Oxygen + 2 H+ <=> trans-4-Hydroxycyclohexanecarboxylate + 2 Oxidized ferredoxin + H2O (R13327, EC 1.14.15.40). Catalysed by 3-phenylpropionate/trans-cinnamate dioxygenase ferredoxin reductase component: JEQ17_41605, JEQ17_31615, JEQ17_33930.
* 2-Hydroxy-2,4-pentadienoate => 4-Hydroxy-2-oxopentanoate. 2-Hydroxy-2,4-pentadienoate + H2O <=> 4-Hydroxy-2-oxopentanoate (R02601, EC 4.2.1.80). Catalysed by 2-keto-4-pentenoate hydratase: JEQ17_43985, mhpD (JEQ17_44830).
* 4-Hydroxy-2-oxopentanoate => Acetaldehyde + Pyruvate. Acetaldehyde + Pyruvate <=> 4-Hydroxy-2-oxopentanoate (R00750, EC 4.1.3.39). Catalysed by 4-hydroxy 2-oxovalerate aldolase: dmpG (JEQ17_43995), dmpG (JEQ17_44820).
* Acetaldehyde <=> Acetyl-CoA. Acetaldehyde + CoA + NAD+ <=> Acetyl-CoA + NADH + H+ (R00228, EC 1.2.1.10). Catalysed by acetaldehyde dehydrogenase: JEQ17_43990, JEQ17_44825.
* 2-Hydroxymuconate semialdehyde => 2-Hydroxymuconate. 2-Hydroxymuconate semialdehyde + NAD+ + H2O <=> 2-Hydroxymuconate + NADH + H+ (R02762, EC 1.2.1.85). Catalysed by aminomuconate-semialdehyde/2-hydroxymuconate-6-semialdehyde dehydrogenase: JEQ17_41615.
* 2-Hydroxymuconate <=> gamma-Oxalocrotonate (R03966, EC 5.3.2.6). Catalysed by 4-oxalocrotonate tautomerase: JEQ17_07145.
* Benzene-1,2,4-triol => 3-Hydroxy-cis,cis-muconate. Benzene-1,2,4-triol + Oxygen <=> 3-Hydroxy-cis,cis-muconate (R04061, EC 1.13.11.37). Catalysed by hydroxyquinol 1,2-dioxygenase: JEQ17_02165, JEQ17_08030.
* 2-Maleylacetate => 3-Oxoadipate. 3-Oxoadipate + NAD+ <=> 2-Maleylacetate + NADH + H+ (R02988, EC 1.3.1.32). Catalysed by maleylacetate reductase: JEQ17_02160, JEQ17_08025.
* 3-Oxoadipate => 3-Oxoadipyl-CoA. Succinyl-CoA + 3-Oxoadipate <=> Succinate + 3-Oxoadipyl-CoA (R02990, EC 2.8.3.6). Catalysed by 3-oxoadipate CoA-transferase, alpha subunit: JEQ17_02135; 3-oxoadipate CoA-transferase, beta subunit: JEQ17_02130.
* 3-Oxoadipyl-CoA => Succinyl-CoA + Acetyl-CoA. Succinyl-CoA + Acetyl-CoA <=> CoA + 3-Oxoadipyl-CoA (R00829, EC 2.3.1.16). Catalysed by acetyl-CoA acyltransferase: JEQ17_39230, JEQ17_12645, JEQ17_32500.
* 2-Maleylacetate => 3-Oxoadipate. 3-Oxoadipate + NADP+ <=> 2-Maleylacetate + NADPH + H+ (R02989, EC 1.3.1.32). Catalysed by maleylacetate reductase: JEQ17_02160, JEQ17_08025.
* 3,4-Dihydroxybenzoate => 3-Carboxy-cis,cis-muconate. 3,4-Dihydroxybenzoate + Oxygen <=> 3-Carboxy-cis,cis-muconate (R01631, EC 1.13.11.3). Catalysed by protocatechuate 3,4-dioxygenase, alpha subunit: pcaG (JEQ17_09045); protocatechuate 3,4-dioxygenase, beta subunit: pcaH (JEQ17_09040).
* 3-Carboxy-cis,cis-muconate => 2-Carboxy-2,5-dihydro-5-oxofuran-2-acetate. 2-Carboxy-2,5-dihydro-5-oxofuran-2-acetate <=> 3-Carboxy-cis,cis-muconate (R03307, EC 5.5.1.2). Catalysed by 3-carboxy-cis,cis-muconate cycloisomerase: pcaB (JEQ17_09050).
* 2-Carboxy-2,5-dihydro-5-oxofuran-2-acetate <=> 2-Oxo-2,3-dihydrofuran-5-acetate. 2-Carboxy-2,5-dihydro-5-oxofuran-2-acetate <=> 2-Oxo-2,3-dihydrofuran-5-acetate + CO2 (R03470, EC 4.1.1.44). Catalysed by 4-carboxymuconolactone decarboxylase: JEQ17_03645, JEQ17_07200; 3-oxoadipate enol-lactonase / 4-carboxymuconolactone decarboxylase: pcaD, pcaC.
* Parapyruvate => Pyruvate. Parapyruvate <=> 2 Pyruvate (R00008, EC 4.1.3.17). Catalysed by 4-hydroxy-4-methyl-2-oxoglutarate aldolase: JEQ17_46550, JEQ17_05025, JEQ17_07830.
* 4-Hydroxybenzoate <=> 3,4-Dihydroxybenzoate. 4-Hydroxybenzoate + Oxygen + NADPH + H+ <=> 3,4-Dihydroxybenzoate + NADP+ + H2O (R01298, EC 1.14.13.2). Catalysed by p-hydroxybenzoate 3-monooxygenase: JEQ17_07265, JEQ17_19240, JEQ17_20900, JEQ17_27420.
* 3-Hydroxypimeloyl-CoA => 3-Oxopimeloyl-CoA. 3-Hydroxypimeloyl-CoA + NAD+ <=> 3-Oxopimeloyl-CoA + NADH + H+ (R05305, EC 1.1.1.35). Catalysed by 3-hydroxyacyl-CoA dehydrogenase / enoyl-CoA hydratase / 3-hydroxybutyryl-CoA epimerase: JEQ17_08880.
* 3-Oxopimeloyl-CoA => Glutaryl-CoA. 3-Oxopimeloyl-CoA + CoA <=> Glutaryl-CoA + Acetyl-CoA (R05586, EC 2.3.1.16). Catalysed by acetyl-CoA acyltransferase: JEQ17_39230, JEQ17_12645, JEQ17_32500.
* Glutaryl-CoA => Crotonoyl-CoA. Glutaryl-CoA + Electron-transferring flavoprotein <=> Crotonoyl-CoA + Reduced electron-transferring flavoprotein + CO2 (R02488, EC 1.3.8.6). Catalysed by glutaryl-CoA dehydrogenase: JEQ17_36355.
* Crotonoyl-CoA => (S)-3-Hydroxybutanoyl-CoA. (S)-3-Hydroxybutanoyl-CoA <=> Crotonoyl-CoA + H2O (R03026, EC 4.2.1.17). Catalysed by enoyl-CoA hydratase: JEQ17_15230; 3-hydroxyacyl-CoA dehydrogenase / enoyl-CoA hydratase / 3-hydroxybutyryl-CoA epimerase: JEQ17_08880.
* (S)-3-Hydroxybutanoyl-CoA => Acetoacetyl-CoA. (S)-3-Hydroxybutanoyl-CoA + NADP+ <=> Acetoacetyl-CoA + NADPH + H+ (R01976, EC 1.1.1.157). Catalysed by 3-hydroxybutyryl-CoA dehydrogenase: JEQ17_11220, JEQ17_15630, JEQ17_23720, JEQ17_37585, JEQ17_10560.
* Acetoacetyl-CoA => Acetyl-CoA. 2 Acetyl-CoA <=> CoA + Acetoacetyl-CoA (R00238, EC 2.3.1.16, 2.3.1.9). Catalysed by acetyl-CoA C-acetyltransferase: JEQ17_44315, JEQ17_03830, JEQ17_03840, JEQ17_08885, JEQ17_15560, JEQ17_19215, JEQ17_26815, JEQ17_32330, JEQ17_34405; acetyl-CoA acyltransferase: JEQ17_39230, JEQ17_12645, JEQ17_32500.
* 2,3-Dihydroxybenzoate => Catechol. 2,3-Dihydroxybenzoate <=> Catechol + CO2 (R00821, EC 4.1.1.46). Catalysed by 2,3-dihydroxybenzoate decarboxylase: JEQ17_00315.
* 3-Hydroxybenzoate => 2,5-Dihydroxybenzoate. 3-Hydroxybenzoate + Oxygen + NADH + H+ <=> 2,5-Dihydroxybenzoate + NAD+ + H2O (R02589, EC 1.14.13.24). Catalysed by 3-hydroxybenzoate 6-monooxygenase: JEQ17_47565.
* 2-Pyrone-4,6-dicarboxylate => (1E)-4-Oxobut-1-ene-1,2,4-tricarboxylate. 2-Pyrone-4,6-dicarboxylate + H2O <=> (1E)-4-Oxobut-1-ene-1,2,4-tricarboxylate (R04277, EC 3.1.1.57). Catalysed by 2-pyrone-4,6-dicarboxylate lactonase: JEQ17_24545.
* (1E)-4-Oxobut-1-ene-1,2,4-tricarboxylate => 4-Carboxy-4-hydroxy-2-oxoadipate. 4-Carboxy-4-hydroxy-2-oxoadipate <=> (1E)-4-Oxobut-1-ene-1,2,4-tricarboxylate + H2O (R04478, EC 4.2.1.83). Catalysed by 4-oxalmesaconate hydratase: JEQ17_24550; 4-oxalomesaconate hydratase: JEQ17_07835.
* 4-Carboxy-4-hydroxy-2-oxoadipate <=> Oxaloacetate + Pyruvate (R00350, EC 4.1.3.17). Catalysed by 4-hydroxy-4-methyl-2-oxoglutarate aldolase: JEQ17_46550, JEQ17_05025, JEQ17_07830.
* (1E)-4-Oxobut-1-ene-1,2,4-tricarboxylate <=> (1E,3E)-4-Hydroxybuta-1,3-diene-1,2,4-tricarboxylate (R07839, EC 5.3.2.8). Catalysed by 4-oxalomesaconate tautomerase: JEQ17_07825.

[Compounds on the reference map, across all species]
Pyruvate; Acetyl-CoA; Oxaloacetate; Acetaldehyde; Catechol; Succinyl-CoA; Phenol; 4-Hydroxybenzoate; Benzoate; 2,3-Dihydroxybenzoate; 3,4-Dihydroxybenzoate; Acetoacetyl-CoA; Benzoyl-CoA; Glutaryl-CoA; Hydroquinone; 3-Hydroxybenzoate; 2-Hydroxy-2,4-pentadienoate; 2,5-Dihydroxybenzoate; 2-Hydroxymuconate semialdehyde; 3-Oxoadipate; Crotonoyl-CoA; Pimeloyl-CoA; (S)-3-Hydroxybutanoyl-CoA; 3-Carboxy-cis,cis-muconate; 2-Carboxy-2,5-dihydro-5-oxofuran-2-acetate; Benzene; Resorcinol; 2-Maleylacetate; 3-Oxoadipyl-CoA; Glutaconyl-1-CoA; cis,cis-Muconate; 2-Hydroxymuconate; 4-Methoxybenzoate; Benzene-1,2,4-triol; 4-Hydroxybenzoyl-CoA; gamma-Oxalocrotonate; 2-Oxo-2,3-dihydrofuran-5-acetate; 4-Hydroxy-2-oxopentanoate; 2-Pyrone-4,6-dicarboxylate; 3-Hydroxy-cis,cis-muconate; 4-Oxocyclohexanecarboxylate; cis-1,2-Dihydrobenzene-1,2-diol; 4-Carboxy-4-hydroxy-2-oxoadipate; (1E,3E)-4-Hydroxybuta-1,3-diene-1,2,4-tricarboxylate; trans-4-Hydroxycyclohexanecarboxylate; (1E)-4-Oxobut-1-ene-1,2,4-tricarboxylate; 3-Carboxy-2-hydroxymuconate semialdehyde; 4-Carboxy-2-hydroxymuconate semialdehyde; 3-Carboxy-2,5-dihydro-5-oxofuran-2-acetate; 2-Hydroxy-2-hydropyrone-4,6-dicarboxylate; Parapyruvate; 4-Methylene-2-oxoglutarate; (1R,6S)-1,6-Dihydroxycyclohexa-2,4-diene-1-carboxylate; Cyclohexa-1,5-diene-1-carbonyl-CoA; 2-Aminobenzenesulfonate; 3-Sulfocatechol; 3-Hydroxypimeloyl-CoA; 3-Oxopimeloyl-CoA; 6-Carboxyhex-2-enoyl-CoA; 6-Hydroxycyclohex-1-ene-1-carbonyl-CoA; Cyclohexa-2,5-diene-1-carbonyl-CoA; Cyclohexa-1,4-diene-1-carbonyl-CoA; Cyclohex-1-ene-1-carbonyl-CoA; 2-Hydroxycyclohexane-1-carbonyl-CoA; 2-Oxocyclohexane-1-carbonyl-CoA; 6-Oxocyclohex-1-ene-1-carbonyl-CoA; Cyclohexane-1-carboxylate; Cyclohexane-1-carbonyl-CoA; 5-Carboxy-2-pentenoyl-CoA; (S)-5-Oxo-2,5-dihydrofuran-2-acetate; 3,4-Didehydroadipyl-CoA; 3,4-Didehydroadipyl-CoA semialdehyde; 2,3-Epoxy-2,3-dihydrobenzoyl-CoA; 2,6-Dihydroxybenzoate; cis-4-Hydroxycyclohexane-1-carboxylate; 4-Oxocyclohex-2-ene-1-carboxylate; 4-Oxocyclohex-2,5-dienecarboxylate

[Related pathways]
* Glycolysis / Gluconeogenesis; Citrate cycle (TCA cycle); Tyrosine metabolism; Phenylalanine metabolism; Chlorocyclohexane and chlorobenzene degradation; Aminobenzoate degradation; Folate biosynthesis
